L-homocysteine biosynthesis in Mycolicibacterium vaccae ATCC 25954

Class: Amino-acid biosynthesis. Proteins placed by automatic annotation (unreviewed entries).

Sub-pathway: L-homocysteine from S-adenosyl-L-homocysteine
Step 1 of 1: adenosylhomocysteinase (EC 3.13.2.1). Genes: ahcY (MVAC_06522, K0UW72)
  S-adenosyl-L-homocysteine + H2O = L-homocysteine + adenosine [RHEA:21708]
